Organism: Miscanthus sinensis
Source: MapMan bin assignment (PLAZA 5.0)

Genes assigned to this bin (4):
Misin05G140200, Misin06G125000, Misin16G110900, Misin17G106000

MapMan bin: Protein biosynthesis > ribosome biogenesis > large ribosomal subunit (LSU) > LSU proteome > component RPL29
Identifier: 17.1.2.1.30
Parent bin: Protein biosynthesis > ribosome biogenesis > large ribosomal subunit (LSU) > LSU proteome
